# Coenzyme metabolism > prenylquinone biosynthesis > solanesyl diphosphate synthase activities > solanesyl diphosphate synthase (SPS1/2)

Organism: Arabidopsis thaliana
Source: MapMan bin assignment (MapMan store resource 532)

Genes assigned to this bin (2):
- SPS1 (solanesyl diphosphate synthase 1)
- SPS2 (solanesyl diphosphate synthase 2)

Identifier: 7.8.2.1
Parent bin: Coenzyme metabolism > prenylquinone biosynthesis > solanesyl diphosphate synthase activities
